Regulon: PHV targets
Species: Arabidopsis thaliana
Database: PlantRegMap
Transcription factor gene: AT1G30490
Family: HD-ZIP
Product: Homeobox-leucine zipper family protein / lipid-binding START domain-containing protein
Method: promoter scan with the factor's binding motif, no further support

Genes with the motif in their promoter (307):
AT1G03720, AT1G72350, AT1G79080, DHDPS1, AT1G26976, EPC1, AT5G24370, EFE, AT3G04170, AT2G45290, AT4G00560, WRKY51, PIN6, AT2G03010, AT1G14070, G6PD1, AT3G10900, LSH8, AT1G73160, AT5G56452, OPT1, EXO70A3, AT5G25230, STOP1, AT1G52330,
RLP31, AT1G80470, AT5G56990, LpxC3, LINC1, SESA4, AT5G02140, MYB122, AT5G46520, AT2G24990, AT5G13410, EULS3, AT1G64195, AT4G02620, AT1G64020, AT5G09240, LCR3, AT2G18850, AT3G30380, PYRB, ICK5, DIS1, AT3G09960, AT3G62780, AT2G22880,
AT4G08895, AT5G63180, AT1G53620, AT1G78480, AT3G22730, G6PD2, EXPA20, AT1G22750, AT1G77040, AT5G57391, AT4G11950, AT5G37430, AT5G41740, AT2G16340, AT1G58265, AT2G30740, AT1G30820, AT2G26920, AT2G46890, AT4G08760, AT5G54910, AT3G42860, YAB5, AT3G48209, AT3G61920,
ABCA2, AT2G17525, AT5G55350, MRB1, CASP3, AT5G52710, SHW1, AT2G43860, PAP23, UBP20, AT1G43415, AT1G22110, AGL13, AT5G52690, TPS03, AT5G16410, AT3G49305, AT1G68862, AT3G58210, ET2, AT2G34110, AT5G52680, AT5G43740, AtPOT1b, AT2G21180,
AT5G41071, AT5G04267, DGK3, EDR1, AT5G15820, AT2G40620, AT5G42120, CNGC12, AT1G20030, AT4G22214, AT3G16900, AT3G02430, AT3G23700, AT2G28320, AT1G25175, AT2G38970, AT1G70770, AT3G45430, AT1G72420, TDX, AT1G56145, AT5G14011, AT4G21902, AT5G43680, RD19,
INDH, NAI1, AT1G27180, AT1G06050, CCR2, TBL18, TBL6, PIN4, AT3G23060, AT1G66420, AT5G64170, LRL1, AT4G36270, DHS, AT3G58320, AT3G62400, DEAR3, AT5G52700, A/N-InvA, WLIM2a, AT3G22350, NAGS1, AT2G20450, AT3G24360, sks10,
AT3G17480, Tic22-III, MYB115, AT2G42060, AT5G05365, AT1G48980, AT4G30830, AT2G46940, AT3G62580, AT1G76640, AT5G64552, IRX9-L, ROC5, LBD31, AT4G16530, CSLA14, AT1G44094, AT1G76770, AT1G25098, AT2G26865, SOS1, OLEO3, AT1G30925, AT3G02420, AT1G29740,
AT5G37560, AT5G27330, AT3G16895, AT3G09330, ETFBETA, AT4G13965, AT3G05746, AT1G61688, AT5G02990, AT2G47740, AT5G64180, AT5G59540, AT3G44850, NCED2, AT4G17260, VPS22, BLH8, MIR169g, ER, AT3G60790, FBH4, RPS5B, AT2G15900, ZAC, AT3G12545,
AT3G56360, AGT2, TAC1, WRI1, AT4G21745, AT2G24510, AT4G24970, WNK4, AT3G13040, AT2G15128, AT1G12330, NRAMP4, AT4G02630, AT1G12870, AT5G18370, AT1G14060, AT3G13670, CYP81D6, EHB1, MOS1, AT3G14320, AT5G42060, TIP2, AT2G47670, AT1G52325,
GCS1, AT1G31150, AT4G34150, AT3G44755, PRORP3, AT5G07570, AT4G30670, AT1G09010, AT2G19230, AT3G45070, AT1G21930, CIPK3, AT3G51057, CNGC14, AT1G66940, ZIP1, AT1G24480, AT1G20135, WOL, BGLU6, YUC7, AT5G08400, LCR54, AT1G02610, SNAP29,
WNK3, AT1G21928, AT5G56310, AT1G80180, AT1G04720, PDF1.3, AT1G06090, MEE31, FAF1, AT2G14000, AT2G33970, KING1, MEE5, ACT12, AT3G25805, AT2G25970, CSP41A, NDA2, AT1G30170, AT2G35810, AT5G03500, AT4G25400, CYP81D3, AT5G05657, AT5G08240,
AT3G01740, AT1G56415, FZF, AT3G03280, AT5G23411, SCD1, AT5G64550, AT1G69360, bHLH071, AT3G20620, AT1G08910, AT4G39880, AT3G46904, AT5G49860, AT5G42420, CLE21, AT4G08330, AT3G24210, PDAT, MYB42, AT5G15815, RBX1, AT5G56975, AT5G59360, IDL5,
LpxC2, AT4G34950, AT5G62580, AT2G15000, SRS3, TY1, LCR73
